Organism: Zoysia japonica ssp. nagirizaki
Source: MapMan bin assignment (PLAZA 5.0)

Genes assigned to this bin (12):
Zjn_sc00005.1.g03190.1.sm.mkhc Zjn_sc00009.1.g07890.1.am.mk Zjn_sc00011.1.g07580.1.am.mkhc Zjn_sc00012.1.g07020.1.sm.mk Zjn_sc00013.1.g03900.1.am.mk Zjn_sc00013.1.g07220.1.am.mk Zjn_sc00014.1.g07360.1.am.mk Zjn_sc00025.1.g04860.1.sm.mk Zjn_sc00067.1.g00170.1.am.mk Zjn_sc00189.1.g00120.1.am.mk Zjn_sc00189.1.g00130.1.am.mk Zjn_sc00246.1.g00010.1.am.mk

MapMan bin: Vesicle trafficking > post-Golgi trafficking > vesicle tethering > RAB-GTPase membrane association > RAB-GDI displacement factor (GDF) activities > B-G-class Rab-GDF protein
Identifier: 22.3.4.4.3.2
Parent bin: Vesicle trafficking > post-Golgi trafficking > vesicle tethering > RAB-GTPase membrane association > RAB-GDI displacement factor (GDF) activities
